Oryzalexin A-F biosynthesis

Organism: Medicago truncatula
Source: Plant Reactome R-MTR-1119371; GO: diterpene phytoalexin biosynthetic process (GO:0051502)

Inferred computationally, by protein orthology, from the curated rice pathway; names of forms and residue numbers follow that pathway's proteins.

Parent pathway: Secondary metabolism

Steps:

(1) ent-sandaracopimaradiene synthase
Equation: ent-copalyl diphosphate → ent-sandaracopimaradiene + PPi
Location: plastid stroma
Catalyst: Homologues of ent-sandaracopimaradiene synthase (LOC_OS12G30824.1), carbon-oxygen lyase activity, acting on phosphates (EC 4.2.3)
Where:
  ent-copalyl diphosphate = 5beta,9alpha,10alpha-labda-8(20),13-dien-15-yl diphosphate
  ent-sandaracopimaradiene = ent-sandaracopimara-8(14),15-diene
  Homologues of ent-sandaracopimaradiene synthase (LOC_OS12G30824.1) = any of LOC25486907, LOC11446526

Participating genes (2): LOC11446526, LOC25486907